Terpenoid backbone biosynthesis in Staphylococcus lentus ERR2221130
Subsystem of AGORA2 Staphylococcus lentus ERR2221130, a genome-scale metabolic model of Staphylococcus lentus ERR2221130, version 2.01. It holds 14 reactions and 10 genes.

- Glyceraldehyde 3-phosphate + proton + Pyruvate => Carbon dioxide + 1-deoxy-D-xylulose 5-phosphate in the cytosol. 1-deoxy-D-xylulose 5-phosphate synthase (EC 4.1.3.37), encoded by ERR2221130.contigs.RAST.CDS.2666.
- 1-deoxy-D-xylulose 5-phosphate + proton + Nicotinamide adenine dinucleotide phosphate - reduced <=> 2-C-methyl-D-erythritol 4-phosphate + Nicotinamide adenine dinucleotide phosphate in the cytosol. 1-deoxy-D-xylulose reductoisomerase, reversible (EC 1.1.1.267), encoded by ERR2221130.contigs.RAST.CDS.2535.
- 2-C-methyl-D-erythritol 4-phosphate + CTP + proton => 4-(cytidine 5-diphospho)-2-C-methyl-D-erythritol + Diphosphate in the cytosol. 2-C-methyl-D-erythritol 4-phosphate cytidylyltransferase (EC 2.7.7.60), encoded by ERR2221130.contigs.RAST.CDS.346 or ERR2221130.contigs.RAST.CDS.1526.
- 4-(cytidine 5-diphospho)-2-C-methyl-D-erythritol + ATP => 2-phospho-4-(cytidine 5-diphospho)-2-C-methyl-D-erythritol + ADP + proton in the cytosol. 4-(cytidine 5-diphospho)-2-C-methyl-D-erythritol kinase (EC 2.7.1.148), encoded by ERR2221130.contigs.RAST.CDS.307.
- 2-phospho-4-(cytidine 5-diphospho)-2-C-methyl-D-erythritol => 2-C-methyl-D-erythritol 2,4-cyclodiphosphate + CMP in the cytosol. 2-C-methyl-D-erythritol 2,4-cyclodiphosphate synthase (EC 4.6.1.12), encoded by ERR2221130.contigs.RAST.CDS.345.
- 2-C-methyl-D-erythritol 2,4-cyclodiphosphate + Nicotinamide adenine dinucleotide - reduced => 1-hydroxy-2-methyl-2-(E)-butenyl 4-diphosphate + Water + Nicotinamide adenine dinucleotide in the cytosol. 2C-methyl-D-erythritol 2,4 cyclodiphosphate dehydratase (EC 1.17.7.1), encoded by ERR2221130.contigs.RAST.CDS.2113.
- 1-hydroxy-2-methyl-2-(E)-butenyl 4-diphosphate + proton + Nicotinamide adenine dinucleotide - reduced => Dimethylallyl diphosphate + Water + Nicotinamide adenine dinucleotide in the cytosol. 1-hydroxy-2-methyl-2-(E)-butenyl 4-diphosphate reductase (dmpp) (EC 1.17.1.2), encoded by ERR2221130.contigs.RAST.CDS.2106.
- 1-hydroxy-2-methyl-2-(E)-butenyl 4-diphosphate + proton + Nicotinamide adenine dinucleotide phosphate - reduced <=> Dimethylallyl diphosphate + Water + Nicotinamide adenine dinucleotide phosphate in the cytosol. 4-hydroxy-3-methylbut-2-enyl diphosphate reductase (NADP), reversible (EC 1.17.1.2), encoded by ERR2221130.contigs.RAST.CDS.2106.
- 1-hydroxy-2-methyl-2-(E)-butenyl 4-diphosphate + proton + Nicotinamide adenine dinucleotide - reduced => Water + Isopentenyl diphosphate + Nicotinamide adenine dinucleotide in the cytosol. 1-hydroxy-2-methyl-2-(E)-butenyl 4-diphosphate reductase (ipdp) (EC 1.17.1.2), encoded by ERR2221130.contigs.RAST.CDS.2106.
- 2-trans,6-trans,10-trans-geranylgeranyl diphosphate(3-) + Isopentenyl diphosphate => all-trans-Pentaprenyl diphosphate + Diphosphate in the cytosol. geranylgeranyltranstransferase (EC 2.5.1.81), encoded by ERR2221130.contigs.RAST.CDS.2718 or ERR2221130.contigs.RAST.CDS.2716.
- Isopentenyl diphosphate + all-trans-Pentaprenyl diphosphate => all-trans-Hexaprenyl diphosphate + Diphosphate in the cytosol. trans-pentaprenyltranstransferase (EC 2.5.1.90), encoded by ERR2221130.contigs.RAST.CDS.2718 or ERR2221130.contigs.RAST.CDS.2716.
- all-trans-Hexaprenyl diphosphate + Isopentenyl diphosphate => all-trans-Heptaprenyl diphosphate + Diphosphate in the cytosol. trans-hexaprenyltranstransferase (EC 2.5.1.30), encoded by ERR2221130.contigs.RAST.CDS.2716 and ERR2221130.contigs.RAST.CDS.2718.
- all-trans-Heptaprenyl diphosphate + Isopentenyl diphosphate => all-trans-Octaprenyl diphosphate + Diphosphate in the cytosol. all-trans-Heptaprenyltransferase (EC 2.5.1.90), no gene assigned.
- 1-hydroxy-2-methyl-2-(E)-butenyl 4-diphosphate + proton + Nicotinamide adenine dinucleotide phosphate - reduced => Water + Isopentenyl diphosphate + Nicotinamide adenine dinucleotide phosphate in the cytosol. isopentenyl-diphosphateNAD(P)+ oxidoreductase (EC 1.17.1.2), encoded by ERR2221130.contigs.RAST.CDS.2106.